Fatty acid beta-oxidation in Terfezia boudieri ATCC MYA-4762

Class: Lipid metabolism. Proteins placed by automatic annotation (unreviewed entries).

Member: enoyl-CoA hydratase 2 (EC 4.2.1.119); (3R)-hydroxyacyl-CoA dehydrogenase (EC 1.1.1.n12). Genes: L211DRAFT_826911 (A0A3N4LNX6)
  a (3R)-3-hydroxyacyl-CoA = a (2E)-enoyl-CoA + H2O [RHEA:26526]
  a (3R)-3-hydroxyacyl-CoA + NAD(+) = a 3-oxoacyl-CoA + NADH + H(+) [RHEA:32711]
Other members. Genes: L211DRAFT_858489 (A0A3N4LEH3)
